Organism: Vanilla planifolia
Source: MapMan bin assignment (PLAZA 5.0)

Genes assigned to this bin (9):
HPP92_006130, HPP92_012144, HPP92_013176, HPP92_013281, HPP92_016600, HPP92_017657, HPP92_019528, HPP92_025574, HPP92_025587

MapMan bin: Solute transport > carrier-mediated transport > CDF superfamily > CaCA family > cation:calcium cation exchanger (CCX)
Identifier: 24.2.9.1.2
Parent bin: Solute transport > carrier-mediated transport > CDF superfamily > CaCA family
